MapMan bin: Cytoskeleton organisation > microfilament network > actin-membrane compartment interaction > NET-type actin-membrane nexus protein families > actin-binding protein (NET3)
Species: Olea europaea
Database: MapMan bin assignment (PLAZA 5.0)
Identifier: 20.2.5.1.3
Parent bin: Cytoskeleton organisation > microfilament network > actin-membrane compartment interaction > NET-type actin-membrane nexus protein families

Genes assigned to this bin (1):
- Oeu057555.2
